Phosphatidylglycerol biosynthesis in Comamonas aquatica DA1877

Class: Phospholipid metabolism. Proteins placed by automatic annotation (unreviewed entries).

Sub-pathway: phosphatidylglycerol from CDP-diacylglycerol
Step 2 of 2: phosphatidylglycerophosphatase (EC 3.1.3.27). Genes: AX13_02220 (A0A014MDT5)
  a 1,2-diacyl-sn-glycero-3-phospho-(1'-sn-glycero-3'-phosphate) + H2O = a 1,2-diacyl-sn-glycero-3-phospho-(1'-sn-glycerol) + phosphate [RHEA:33751]
